One subsystem of fwgem Scytosiphon promiscuus MALE, a genome-scale metabolic model of Scytosiphon promiscuus: 3 reactions and 38 genes.

reaction | equation | compartment | EC | gene rule | PMID
NADH dehydrogenase (ubiquinone-8 ) | NADH [cytosol] + a ubiquinone [cytosol] + 5 H+ [cytosol] ⇌ 4 H+ [extracellular] + NAD+ [cytosol] + a ubiquinol [cytosol] | several | - | (S_promiscuus_M_contig23_6824_1) or (S_promiscuus_M_contig18_4303_1) or (S_promiscuus_M_contig28_8150_1) or (S_promiscuus_M_contig8_18209_1) or (S_promiscuus_M_contig32_10260_1) or (S_promiscuus_M_contig9_19069_1) or (S_promiscuus_M_contig49_14249_1) or (S_promiscuus_M_contig39_11824_1) or (S_promiscuus_M_contig3_9022_1) or (S_promiscuus_M_contig36_11062_1) or (S_promiscuus_M_contig10_1183_1) or (S_promiscuus_M_contig18_4241_1) or (S_promiscuus_M_contig31_10099_1) or (S_promiscuus_M_contig19_4369_1) or (S_promiscuus_M_contig26_7535_1) or (S_promiscuus_M_contig36_11118_1) or (S_promiscuus_M_contig48_14000_1) or (S_promiscuus_M_contig29_8497_1) or (S_promiscuus_M_contig8_18233_1) or (S_promiscuus_M_contig8_17840_1) or (S_promiscuus_M_contig7_17505_1) or (S_promiscuus_M_contig60_16656_1) or (S_promiscuus_M_contig19_4537_1) or (S_promiscuus_M_contig98_19203_1) or (S_promiscuus_M_contig98_19204_1) or (S_promiscuus_M_contig98_19200_1) or (S_promiscuus_M_contig98_19196_1) or (S_promiscuus_M_contig5_14298_1) or (S_promiscuus_M_contig98_19202_1) or (S_promiscuus_M_contig8_18013_1) or (S_promiscuus_M_contig62_16769_1) or (S_promiscuus_M_contig8_18014_1) | -
cyanide-insensitive oxidase | 2 a ubiquinol + dioxygen → 2 a ubiquinone + 2 H2O | cytosol | - | (S_promiscuus_M_contig41_12964_1) or (S_promiscuus_M_contig36_11229_1) | -
succinate dehydrogenase (irreversible) | a ubiquinone + succinate → a ubiquinol + fumarate | cytosol | - | (S_promiscuus_M_contig60_16627_1) or (S_promiscuus_M_contig19_4366_1) or (S_promiscuus_M_contig26_7677_1) or (S_promiscuus_M_contig20_5968_1) | -

Subsystem: aerobic respiration III (alternative oxidase pathway)